# alpha-Linolenic acid metabolism - Bordetella bronchialis
KEGG pathway bbro00592
Organism: Bordetella bronchialis (Prokaryotes > Bacteria > Betaproteobacteria > Bordetella)
Genes are placed on KEGG's reference pathway by orthology. The organism may not use every step.
Class: Metabolism > Lipid metabolism

Reactions
- 3-Oxo-OPC8-CoA => OPC6-CoA. OPC6-CoA + Acetyl-CoA <=> CoA + 3-Oxo-OPC8-CoA (R07891, EC 2.3.1.16). Catalysed by acetyl-CoA acyltransferase: BAU06_24880.
- 3-Oxo-OPC6-CoA => OPC4-CoA. OPC4-CoA + Acetyl-CoA <=> CoA + 3-Oxo-OPC6-CoA (R07895, EC 2.3.1.16). Catalysed by acetyl-CoA acyltransferase: BAU06_24880.
- 3-Oxo-OPC4-CoA => (+)-7-Isojasmonic acid CoA. (+)-7-Isojasmonic acid CoA + Acetyl-CoA <=> CoA + 3-Oxo-OPC4-CoA (R07899, EC 2.3.1.16). Catalysed by acetyl-CoA acyltransferase: BAU06_24880.
